A KEGG organism pathway
Organism: Clavibacter phaseoli (Prokaryotes > Bacteria > Actinomycetota > Clavibacter)
The steps and any description are KEGG's general ones. This genome's genes are matched to them by orthology.

## Reactions
* L-Selenocysteine => L-Alanine + Hydrogen selenide. L-Selenocysteine + Reduced acceptor <=> Hydrogen selenide + L-Alanine + Acceptor (R03599, EC 4.4.1.16). Catalysed by cysteine desulfurase / selenocysteine lyase: sufS (FGI33_02120).
* L-Selenocysteine => L-Selenocystathionine. O-Phosphorylhomoserine + L-Selenocysteine <=> L-Selenocystathionine + Orthophosphate (R04944, EC 2.5.1.48). Catalysed by cystathionine gamma-synthase: FGI33_08970.
* Selenohomocysteine => L-Selenomethionine. Selenohomocysteine + 5-Methyltetrahydropteroyltri-L-glutamate <=> L-Selenomethionine + Tetrahydropteroyltri-L-glutamate (R09365, EC 2.1.1.14). Catalysed by 5-methyltetrahydropteroyltriglutamate--homocysteine methyltransferase: FGI33_02865, FGI33_12525.
* L-Selenomethionine => Selenomethionyl-tRNA(Met). ATP + L-Selenomethionine + tRNA(Met) <=> AMP + Diphosphate + Selenomethionyl-tRNA(Met) (R04773, EC 6.1.1.10). Catalysed by methionyl-tRNA synthetase: FGI33_01405.
* L-Selenocysteine => L-Selenocystathionine. O-Succinyl-L-homoserine + L-Selenocysteine <=> L-Selenocystathionine + Succinate (R04946, EC 2.5.1.48). Catalysed by cystathionine gamma-synthase: FGI33_08970.
* Selenite => Hydrogen selenide. Hydrogen selenide + 3 NADP+ + 3 H2O <=> Selenite + 3 NADPH + 5 H+ (R03596, EC 1.8.1.9). Catalysed by thioredoxin reductase (NADPH): trxB (FGI33_13195).
* Methylselenic acid => Methaneselenol. 2 NADPH + 2 H+ + Methylselenic acid <=> 2 NADP+ + 2 H2O + Methaneselenol (R09372, EC 1.8.1.9). Catalysed by thioredoxin reductase (NADPH): trxB.

The pathway described above: Selenocompound metabolism - Clavibacter phaseoli
KEGG pathway cpha00450
Class: Metabolism > Metabolism of other amino acids
